GMP biosynthesis in Carboxydocella thermautotrophica DSM 16521

Class: Purine metabolism. Proteins placed by automatic annotation (unreviewed entries).

Sub-pathway: GMP from XMP (L-Gln route)
Step 1 of 1: GMP synthase (glutamine-hydrolyzing) (EC 6.3.5.2). Genes: guaA (SAMN02745885_01586, A0A1T4Q9H9)
  XMP + L-glutamine + ATP + H2O = GMP + L-glutamate + AMP + diphosphate + 2 H(+) [RHEA:11680]
